IMP biosynthesis via de novo pathway in Nitrosomonas cryotolerans ATCC 49181

Class: Purine metabolism. Proteins placed by automatic annotation (unreviewed entries).

Sub-pathway: IMP from 5-formamido-1-(5-phospho-D-ribosyl)imidazole-4-carboxamide
Step 1 of 1: IMP cyclohydrolase (EC 3.5.4.10); phosphoribosylaminoimidazolecarboxamide formyltransferase (EC 2.1.2.3). Genes: purH (SAMN02743940_1886, A0A1N6IKP7)
  IMP + H2O = 5-formamido-1-(5-phospho-D-ribosyl)imidazole-4-carboxamide [RHEA:18445]
  (6R)-10-formyltetrahydrofolate + 5-amino-1-(5-phospho-beta-D-ribosyl)imidazole-4-carboxamide = 5-formamido-1-(5-phospho-D-ribosyl)imidazole-4-carboxamide + (6S)-5,6,7,8-tetrahydrofolate [RHEA:22192]

Sub-pathway: N(1)-(5-phospho-D-ribosyl)glycinamide from 5-phospho-alpha-D-ribose 1-diphosphate
Step 1 of 2: amidophosphoribosyltransferase (EC 2.4.2.14). Genes: purF (SAMN02743940_1781, A0A1N6IFV8)
  5-phospho-beta-D-ribosylamine + L-glutamate + diphosphate = 5-phospho-alpha-D-ribose 1-diphosphate + L-glutamine + H2O [RHEA:14905]
Step 2 of 2: phosphoribosylamine--glycine ligase (EC 6.3.4.13). Genes: purD (SAMN02743940_1885, A0A1N6IKP5)
  5-phospho-beta-D-ribosylamine + glycine + ATP = N(1)-(5-phospho-beta-D-ribosyl)glycinamide + ADP + phosphate + H(+) [RHEA:17453]

Sub-pathway: N(2)-formyl-N(1)-(5-phospho-D-ribosyl)glycinamide from N(1)-(5-phospho-D-ribosyl)glycinamide (10-formyl THF route)
Step 1 of 1: phosphoribosylglycinamide formyltransferase 1 (EC 2.1.2.2). Genes: purN (SAMN02743940_2514, A0A1N6JDJ3)
  N(1)-(5-phospho-beta-D-ribosyl)glycinamide + (6R)-10-formyltetrahydrofolate = N(2)-formyl-N(1)-(5-phospho-beta-D-ribosyl)glycinamide + (6S)-5,6,7,8-tetrahydrofolate + H(+) [RHEA:15053]

Sub-pathway: 5-amino-1-(5-phospho-D-ribosyl)imidazole from N(2)-formyl-N(1)-(5-phospho-D-ribosyl)glycinamide
Step 1 of 2: phosphoribosylformylglycinamidine synthase (EC 6.3.5.3). Genes: purL (SAMN02743940_1787, A0A1N6IG75)
  N(2)-formyl-N(1)-(5-phospho-beta-D-ribosyl)glycinamide + L-glutamine + ATP + H2O = 2-formamido-N(1)-(5-O-phospho-beta-D-ribosyl)acetamidine + L-glutamate + ADP + phosphate + H(+) [RHEA:17129]
Step 2 of 2: phosphoribosylformylglycinamidine cyclo-ligase (EC 6.3.3.1). Genes: purM (SAMN02743940_2513, A0A1N6JD43)
  2-formamido-N(1)-(5-O-phospho-beta-D-ribosyl)acetamidine + ATP = 5-amino-1-(5-phospho-beta-D-ribosyl)imidazole + ADP + phosphate + H(+) [RHEA:23032]

Sub-pathway: 5-amino-1-(5-phospho-D-ribosyl)imidazole-4-carboxylate from 5-amino-1-(5-phospho-D-ribosyl)imidazole (N5-CAIR route)
Step 1 of 2: 5-(carboxyamino)imidazole ribonucleotide synthase (EC 6.3.4.18). Genes: purK (SAMN02743940_2019, A0A1N6IRM4)
  5-amino-1-(5-phospho-beta-D-ribosyl)imidazole + hydrogencarbonate + ATP = 5-carboxyamino-1-(5-phospho-D-ribosyl)imidazole + ADP + phosphate + 2 H(+) [RHEA:19317]
Step 2 of 2: 5-(carboxyamino)imidazole ribonucleotide mutase (EC 5.4.99.18). Genes: purE (SAMN02743940_2020, A0A1N6IRR3)
  5-carboxyamino-1-(5-phospho-D-ribosyl)imidazole + H(+) = 5-amino-1-(5-phospho-D-ribosyl)imidazole-4-carboxylate [RHEA:13193]

Sub-pathway: 5-amino-1-(5-phospho-D-ribosyl)imidazole-4-carboxamide from 5-amino-1-(5-phospho-D-ribosyl)imidazole-4-carboxylate
Step 1 of 2: phosphoribosylaminoimidazolesuccinocarboxamide synthase (EC 6.3.2.6). Genes: purC (SAMN02743940_2018, A0A1N6IRS7)
  5-amino-1-(5-phospho-D-ribosyl)imidazole-4-carboxylate + L-aspartate + ATP = (2S)-2-[5-amino-1-(5-phospho-beta-D-ribosyl)imidazole-4-carboxamido]succinate + ADP + phosphate + 2 H(+) [RHEA:22628]
Step 2 of 2: adenylosuccinate lyase (EC 4.3.2.2). Genes: SAMN02743940_1126 (A0A1N6HCT7)
  N(6)-(1,2-dicarboxyethyl)-AMP = fumarate + AMP [RHEA:16853]
  (2S)-2-[5-amino-1-(5-phospho-beta-D-ribosyl)imidazole-4-carboxamido]succinate = 5-amino-1-(5-phospho-beta-D-ribosyl)imidazole-4-carboxamide + fumarate [RHEA:23920]
